Coenzyme F0 biosynthesis in Amycolatopsis lurida NRRL 2430

Class: Cofactor biosynthesis. Proteins placed by automatic annotation (unreviewed entries).

Member: 5-amino-6-(D-ribitylamino)uracil--L-tyrosine 4-hydroxyphenyl transferase (EC 2.5.1.147); 7,8-didemethyl-8-hydroxy-5-deazariboflavin synthase (EC 4.3.1.32). Genes: fbiC (BB31_18890, A0A2P2FS72)
  5-amino-6-(D-ribitylamino)uracil + L-tyrosine + S-adenosyl-L-methionine = 5-amino-5-(4-hydroxybenzyl)-6-(D-ribitylimino)-5,6-dihydrouracil + 2-iminoacetate + 5'-deoxyadenosine + L-methionine + H(+) [RHEA:55200]
  5-amino-5-(4-hydroxybenzyl)-6-(D-ribitylimino)-5,6-dihydrouracil + S-adenosyl-L-methionine = 7,8-didemethyl-8-hydroxy-5-deazariboflavin + 5'-deoxyadenosine + L-methionine + NH4(+) + H(+) [RHEA:55204]
